L-leucine degradation in Aramus guarauna

Class: Amino-acid degradation. Proteins placed by automatic annotation (unreviewed entries).

Sub-pathway: (S)-3-hydroxy-3-methylglutaryl-CoA from 3-isovaleryl-CoA
Step 1 of 3: isovaleryl-CoA dehydrogenase (EC 1.3.8.4); short-chain acyl-CoA dehydrogenase (EC 1.3.8.1). Genes: Ivd (ARAGUA_R13519, A0A7L1SL97)
  3-methylbutanoyl-CoA + oxidized [electron-transfer flavoprotein] + H(+) = 3-methylbut-2-enoyl-CoA + reduced [electron-transfer flavoprotein] [RHEA:12276]
  pentanoyl-CoA + oxidized [electron-transfer flavoprotein] + H(+) = (2E)-pentenoyl-CoA + reduced [electron-transfer flavoprotein] [RHEA:43456]
  hexanoyl-CoA + oxidized [electron-transfer flavoprotein] + H(+) = (2E)-hexenoyl-CoA + reduced [electron-transfer flavoprotein] [RHEA:43464]
  butanoyl-CoA + oxidized [electron-transfer flavoprotein] + H(+) = (2E)-butenoyl-CoA + reduced [electron-transfer flavoprotein] [RHEA:24004]
Step 2 of 3: methylcrotonoyl-CoA carboxylase (EC 6.4.1.4). Genes: Mccc2 (ARAGUA_R08555, A0A7L1TIF0)
  3-methylbut-2-enoyl-CoA + hydrogencarbonate + ATP = 3-methyl-(2E)-glutaconyl-CoA + ADP + phosphate + H(+) [RHEA:13589]
